Fatty acid synthesis in Fluoribacter dumoffii NY 23
Subsystem of EMBL GEMs Fluoribacter dumoffii NY 23, a genome-scale metabolic model of Fluoribacter dumoffii NY 23. It holds 3 reactions and 2 genes.
The model file names no subsystems; reactions are grouped by the subsystem or pathway that their identifiers have in BiGG, VMH, KEGG or MetaCyc, so a group may be only a fragment of its pathway.

reaction | equation | compartment | EC | gene rule | PMID
KAS13: B-ketoacyl synthetase (octadecanoate) | Acetyl-CoA + 23 H+ + 8 Malonyl-CoA + 16 NADPH → 8 CO2 + 9 CoA + 7 H2O + 16 NADP+ + Octadecanoate (n-C18:0) | cytosol | 2.3.1.41 | KYQ_RS05590 and KYQ_RS16345 | -
KAS17: B-ketoacyl synthetase (n-C18:1) | Acetyl-CoA + 22 H+ + 8 Malonyl-CoA + 15 NADPH → 8 CO2 + 9 CoA + 7 H2O + 15 NADP+ + Octadecenoate (n-C18:1) | cytosol | - | KYQ_RS05590 and KYQ_RS16345 | -
KAS7: B-ketoacyl synthetase (n-C16:1) | Acetyl-CoA + 19 H+ + 7 Malonyl-CoA + 13 NADPH → 7 CO2 + 8 CoA + 6 H2O + Hexadecenoate (n-C16:1) + 13 NADP+ | cytosol | - | KYQ_RS05590 and KYQ_RS16345 | -